Tetrahydrofolate biosynthesis in Streptosporangium canum

Class: Cofactor biosynthesis. Proteins placed by automatic annotation (unreviewed entries).

Sub-pathway: 2-amino-4-hydroxy-6-hydroxymethyl-7,8-dihydropteridine diphosphate from 7,8-dihydroneopterin triphosphate
Step 3 of 4: dihydroneopterin aldolase (EC 4.1.2.25). Genes: SAMN05216275_14430 (A0A1I4DYV1)
  7,8-dihydroneopterin = 6-hydroxymethyl-7,8-dihydropterin + glycolaldehyde [RHEA:10540]
Step 4 of 4: 2-amino-4-hydroxy-6-hydroxymethyldihydropteridine diphosphokinase (EC 2.7.6.3). Genes: SAMN05216275_14429 (A0A1I4DZX9)
  6-hydroxymethyl-7,8-dihydropterin + ATP = (7,8-dihydropterin-6-yl)methyl diphosphate + AMP + H(+) [RHEA:11412]

Sub-pathway: 7,8-dihydrofolate from 2-amino-4-hydroxy-6-hydroxymethyl-7,8-dihydropteridine diphosphate and 4-aminobenzoate
Step 1 of 2: dihydropteroate synthase (EC 2.5.1.15). Genes: SAMN05216275_14432 (A0A1I4DYY4)
  (7,8-dihydropterin-6-yl)methyl diphosphate + 4-aminobenzoate = 7,8-dihydropteroate + diphosphate [RHEA:19949]

Not placed at a step:
Other members. Genes: SAMN05216275_104241 (A0A1I3K5X7)
